Vitamin B6 metabolism in Lelliottia amnigena
Subsystem of Lelliottia_amnigena_S43_bc43_testmultiplegenomes (TheMEMOLab/SalmonMicrobialGenomeAtlas_SMGA), a genome-scale metabolic model of Lelliottia amnigena. It holds 12 reactions and 24 genes.
The model file names no subsystems; reactions are grouped by the subsystem or pathway that their identifiers have in BiGG, VMH, KEGG or MetaCyc, so a group may be only a fragment of its pathway.

1. Pyridoxine NADP plus 4 oxidoreductase, EC 1.1.1.65
   NADP+ + Pyridoxine ⇌ H+ + NADPH + Pyridoxal  (cytosol)
   Genes: Lelliottia_amnigena_S43_bc43__testmultiplegenomes.RAST.CDS.7857 or Lelliottia_amnigena_S43_bc43__testmultiplegenomes.RAST.CDS.7858 or Lelliottia_amnigena_S43_bc43__testmultiplegenomes.RAST.CDS.7859

2. ATP pyridoxal 5 phosphotransferase, EC 2.7.1.35
   ATP + Pyridoxal → H+ + ADP + Pyridoxal 5'-phosphate  (cytosol)
   Genes: Lelliottia_amnigena_S43_bc43__testmultiplegenomes.RAST.CDS.2648 or Lelliottia_amnigena_S43_bc43__testmultiplegenomes.RAST.CDS.7735 or Lelliottia_amnigena_S43_bc43__testmultiplegenomes.RAST.CDS.2647 or Lelliottia_amnigena_S43_bc43__testmultiplegenomes.RAST.CDS.7734

3. pyridoxal 5 phosphate phosphohydrolase, EC 3.1.3.74
   H2O + Pyridoxal 5'-phosphate → Phosphate + Pyridoxal  (cytosol)
   Genes: (Lelliottia_amnigena_S43_bc43__testmultiplegenomes.RAST.CDS.6548 or Lelliottia_amnigena_S43_bc43__testmultiplegenomes.RAST.CDS.6547) or (Lelliottia_amnigena_S43_bc43__testmultiplegenomes.RAST.CDS.5176 or Lelliottia_amnigena_S43_bc43__testmultiplegenomes.RAST.CDS.4811 or Lelliottia_amnigena_S43_bc43__testmultiplegenomes.RAST.CDS.4812) or (Lelliottia_amnigena_S43_bc43__testmultiplegenomes.RAST.CDS.6154 or Lelliottia_amnigena_S43_bc43__testmultiplegenomes.RAST.CDS.6155 or Lelliottia_amnigena_S43_bc43__testmultiplegenomes.RAST.CDS.6156)

4. D erythrose 4 phosphate NAD plus oxidoreductase, EC 1.2.1.72
   H2O + NAD+ + D-Erythrose 4-phosphate → 2 H+ + NADH + 4-Phospho-D-erythronate  (cytosol)
   Genes: Lelliottia_amnigena_S43_bc43__testmultiplegenomes.RAST.CDS.3490 or Lelliottia_amnigena_S43_bc43__testmultiplegenomes.RAST.CDS.3489

5. ATP pyridoxine 5 phosphotransferase, EC 2.7.1.-, 2.7.1.35
   ATP + Pyridoxine → H+ + ADP + Pyridoxine 5'-phosphate  (cytosol)
   Genes: Lelliottia_amnigena_S43_bc43__testmultiplegenomes.RAST.CDS.7734 or Lelliottia_amnigena_S43_bc43__testmultiplegenomes.RAST.CDS.2647 or Lelliottia_amnigena_S43_bc43__testmultiplegenomes.RAST.CDS.2648 or Lelliottia_amnigena_S43_bc43__testmultiplegenomes.RAST.CDS.7735

6. Pyridoxine 5 phosphate oxygen oxidoreductase, EC 1.4.3.5
   O2 + Pyridoxine 5'-phosphate → Hydrogen peroxide + Pyridoxal 5'-phosphate  (cytosol)
   Genes: Lelliottia_amnigena_S43_bc43__testmultiplegenomes.RAST.CDS.7731

7. ATP pyridoxal 5 phosphotransferase, EC 2.7.1.35
   ATP + Pyridoxamine → H+ + ADP + Pyridoxamine 5'-phosphate  (cytosol)
   Genes: Lelliottia_amnigena_S43_bc43__testmultiplegenomes.RAST.CDS.7734 or Lelliottia_amnigena_S43_bc43__testmultiplegenomes.RAST.CDS.2647 or Lelliottia_amnigena_S43_bc43__testmultiplegenomes.RAST.CDS.7735 or Lelliottia_amnigena_S43_bc43__testmultiplegenomes.RAST.CDS.2648

8. Pyridoxamine 5 phosphate oxygen oxidoreductase deaminating, EC 1.4.3.5
   H2O + O2 + Pyridoxamine 5'-phosphate → Ammonium + Hydrogen peroxide + Pyridoxal 5'-phosphate  (cytosol)
   Genes: Lelliottia_amnigena_S43_bc43__testmultiplegenomes.RAST.CDS.7731

9. O Phospho 4 hydroxy L threonine 2 oxoglutarate aminotransferase, EC 2.6.1.52
   2-Oxoglutarate + O-Phospho-4-hydroxy-L-threonine ⇌ L-Glutamate + 2-Oxo-3-hydroxy-4-phosphobutanoate  (cytosol)
   Genes: Lelliottia_amnigena_S43_bc43__testmultiplegenomes.RAST.CDS.6973 or Lelliottia_amnigena_S43_bc43__testmultiplegenomes.RAST.CDS.6972

10. O Phospho 4 hydroxy L threonine phospho lyase adding water, EC 4.2.3.1
   H2O + O-Phospho-4-hydroxy-L-threonine → Phosphate + 4-Hydroxy-L-threonine  (cytosol)
   Genes: Lelliottia_amnigena_S43_bc43__testmultiplegenomes.RAST.CDS.5545 or Lelliottia_amnigena_S43_bc43__testmultiplegenomes.RAST.CDS.5546

11. NAD dependent threonine 4 phosphate dehydrogenase, EC 1.1.1.262
   NAD+ + O-Phospho-4-hydroxy-L-threonine ⇌ H+ + NADH + amopbut_L  (cytosol)
   Genes: Lelliottia_amnigena_S43_bc43__testmultiplegenomes.RAST.CDS.5593

12. pyridoxine 5 phosphate synthase, EC 2.6.99.2
   1-deoxy-D-xylulose 5-phosphate + 3a2opp → 2 H2O + H+ + Phosphate + Pyridoxine 5'-phosphate  (cytosol)
   Genes: Lelliottia_amnigena_S43_bc43__testmultiplegenomes.RAST.CDS.2848

Genes: Lelliottia_amnigena_S43_bc43__testmultiplegenomes.RAST.CDS.6548, Lelliottia_amnigena_S43_bc43__testmultiplegenomes.RAST.CDS.6547, Lelliottia_amnigena_S43_bc43__testmultiplegenomes.RAST.CDS.5176, Lelliottia_amnigena_S43_bc43__testmultiplegenomes.RAST.CDS.4811, Lelliottia_amnigena_S43_bc43__testmultiplegenomes.RAST.CDS.4812, Lelliottia_amnigena_S43_bc43__testmultiplegenomes.RAST.CDS.6154, Lelliottia_amnigena_S43_bc43__testmultiplegenomes.RAST.CDS.6155, Lelliottia_amnigena_S43_bc43__testmultiplegenomes.RAST.CDS.6156, Lelliottia_amnigena_S43_bc43__testmultiplegenomes.RAST.CDS.2648, Lelliottia_amnigena_S43_bc43__testmultiplegenomes.RAST.CDS.7735, Lelliottia_amnigena_S43_bc43__testmultiplegenomes.RAST.CDS.2647, Lelliottia_amnigena_S43_bc43__testmultiplegenomes.RAST.CDS.7734, Lelliottia_amnigena_S43_bc43__testmultiplegenomes.RAST.CDS.7731, Lelliottia_amnigena_S43_bc43__testmultiplegenomes.RAST.CDS.7857, Lelliottia_amnigena_S43_bc43__testmultiplegenomes.RAST.CDS.7858, Lelliottia_amnigena_S43_bc43__testmultiplegenomes.RAST.CDS.7859, Lelliottia_amnigena_S43_bc43__testmultiplegenomes.RAST.CDS.3490, Lelliottia_amnigena_S43_bc43__testmultiplegenomes.RAST.CDS.3489, Lelliottia_amnigena_S43_bc43__testmultiplegenomes.RAST.CDS.6973, Lelliottia_amnigena_S43_bc43__testmultiplegenomes.RAST.CDS.6972, Lelliottia_amnigena_S43_bc43__testmultiplegenomes.RAST.CDS.5545, Lelliottia_amnigena_S43_bc43__testmultiplegenomes.RAST.CDS.5546, Lelliottia_amnigena_S43_bc43__testmultiplegenomes.RAST.CDS.5593, Lelliottia_amnigena_S43_bc43__testmultiplegenomes.RAST.CDS.2848